Lipopolysaccharide biosynthesis - Paracoccus tegillarcae
KEGG pathway paro00540
Organism: Paracoccus tegillarcae (Prokaryotes > Bacteria > Alphaproteobacteria > Paracoccus)
Projected from a reference pathway through KEGG orthologs, so not all of it need apply to this organism.
Class: Metabolism > Glycan biosynthesis and metabolism

## KDO2-lipid A biosynthesis, Raetz pathway, LpxL-LpxM type (module M00060, partly present)
1. UDP-N-acetyl-alpha-D-glucosamine => UDP-3-O-(3-hydroxytetradecanoyl)-N-acetylglucosamine. (3R)-3-Hydroxytetradecanoyl-[acyl-carrier protein] + UDP-N-acetyl-alpha-D-glucosamine <=> Acyl-carrier protein + UDP-3-O-(3-hydroxytetradecanoyl)-N-acetylglucosamine (R04567, EC 2.3.1.129). Catalysed by UDP-N-acetylglucosamine acyltransferase: CUV01_17105.
2. UDP-3-O-(3-hydroxytetradecanoyl)-N-acetylglucosamine => UDP-3-O-(3-hydroxytetradecanoyl)-D-glucosamine. UDP-3-O-(3-hydroxytetradecanoyl)-N-acetylglucosamine + H2O <=> UDP-3-O-(3-hydroxytetradecanoyl)-D-glucosamine + Acetate (R04587, EC 3.5.1.108). Catalysed by UDP-3-O-[3-hydroxymyristoyl] N-acetylglucosamine deacetylase: CUV01_11760.
3. UDP-3-O-(3-hydroxytetradecanoyl)-D-glucosamine => UDP-2,3-bis(3-hydroxytetradecanoyl)glucosamine. UDP-3-O-(3-hydroxytetradecanoyl)-D-glucosamine + (3R)-3-Hydroxytetradecanoyl-[acyl-carrier protein] <=> UDP-2,3-bis(3-hydroxytetradecanoyl)glucosamine + Acyl-carrier protein (R04550, EC 2.3.1.191). Catalysed by UDP-3-O-[3-hydroxymyristoyl] glucosamine N-acyltransferase: lpxD (CUV01_16680).
4. UDP-2,3-bis(3-hydroxytetradecanoyl)glucosamine => Lipid X. UDP-2,3-bis(3-hydroxytetradecanoyl)glucosamine + H2O <=> UMP + Lipid X (R04549, EC 3.6.1.54). Catalysed by UDP-2,3-diacylglucosamine hydrolase: CUV01_17100.
5. UDP-2,3-bis(3-hydroxytetradecanoyl)glucosamine + Lipid X => Lipid A disaccharide. UDP-2,3-bis(3-hydroxytetradecanoyl)glucosamine + Lipid X <=> UDP + Lipid A disaccharide (R04606, EC 2.4.1.182). Catalysed by lipid-A-disaccharide synthase: lpxB (CUV01_17095).
6. Lipid A disaccharide => 2,3,2'3'-Tetrakis(3-hydroxytetradecanoyl)-D-glucosaminyl-1,6-beta-D-glucosamine 1,4'-bisphosphate. ATP + Lipid A disaccharide <=> ADP + 2,3,2'3'-Tetrakis(3-hydroxytetradecanoyl)-D-glucosaminyl-1,6-beta-D-glucosamine 1,4'-bisphosphate (R04657, EC 2.7.1.130). Catalysed by tetraacyldisaccharide 4'-kinase: CUV01_05180.
7. 2,3,2'3'-Tetrakis(3-hydroxytetradecanoyl)-D-glucosaminyl-1,6-beta-D-glucosamine 1,4'-bisphosphate => 3-Deoxy-D-manno-octulosonyl-lipid IV(A). 2,3,2'3'-Tetrakis(3-hydroxytetradecanoyl)-D-glucosaminyl-1,6-beta-D-glucosamine 1,4'-bisphosphate + CMP-3-deoxy-D-manno-octulosonate <=> 3-Deoxy-D-manno-octulosonyl-lipid IV(A) + CMP (R04658, EC 2.4.99.12). Catalysed by 3-deoxy-D-manno-octulosonic-acid transferase: CUV01_03415, CUV01_05175.
8. 3-Deoxy-D-manno-octulosonyl-lipid IV(A) => KDO2-lipid IVA. 3-Deoxy-D-manno-octulosonyl-lipid IV(A) + CMP-3-deoxy-D-manno-octulosonate <=> KDO2-lipid IVA + CMP (R05074, EC 2.4.99.13). Catalysed by 3-deoxy-D-manno-octulosonic-acid transferase: CUV01_03415, CUV01_05175.
9. KDO2-lipid IVA => Lauroyl-KDO2-lipid IV(A). Dodecanoyl-[acyl-carrier protein] + KDO2-lipid IVA <=> Lauroyl-KDO2-lipid IV(A) + Acyl-carrier protein (R05146, EC 2.3.1.241). Catalysed by Kdo2-lipid IVA lauroyltransferase/acyltransferase: CUV01_11930.
10. Lauroyl-KDO2-lipid IV(A) => KDO2-lipid A. Reaction R05075. No gene is listed for this step.

## Further reactions
* Octadecanoyl-[acyl-carrier protein] + H. pylori KDO2-lipid IVA <=> Stearoyl-KDO2-lipid IVA + Acyl-carrier protein (R12193, EC 2.3.1.-). Catalysed by Kdo2-lipid IVA lauroyltransferase/acyltransferase: CUV01_11930.
* 3-Deoxy-D-manno-octulosonyl-lipid IV(A) + CMP-3-deoxy-D-manno-octulosonate <=> Di[3-deoxy-D-manno-octulosonyl]-lipid IV(A) + CMP (R06285, EC 2.4.99.13). Catalysed by 3-deoxy-D-manno-octulosonic-acid transferase: CUV01_03415, CUV01_05175.
